Organism: Cardamine hirsuta
Source: MapMan bin assignment (PLAZA 5.0)

Genes assigned to this bin (3):
- CARHR106820
- CARHR112440
- CARHR247590

MapMan bin: RNA biosynthesis > RNA polymerase III-dependent transcription > TFIIIb transcription factor complex > component BDP1
Identifier: 15.4.3.2
Parent bin: RNA biosynthesis > RNA polymerase III-dependent transcription > TFIIIb transcription factor complex
